Organism: Nitrosomonas communis. Proteins placed by automatic annotation (unreviewed entries).

Sub-pathway: isocitrate from oxaloacetate
Step 1 of 2: citrate synthase (unknown stereospecificity) (EC 2.3.3.16); citrate (Si)-synthase (EC 2.3.3.1). Genes: gltA (AAW31_16430, A0A0F7KHP3), SAMN05421863_102453 (A0A1I4Q395)
  oxaloacetate + acetyl-CoA + H2O = citrate + CoA + H(+) [RHEA:16845]
Step 2 of 2: aconitate hydratase (EC 4.2.1.3). Genes: acnA (AAW31_13700, A0A0F7KID5), SAMN05421863_1004113 (A0A1I4KLF7)
  citrate = D-threo-isocitrate [RHEA:10336]

Sub-pathway: succinate from succinyl-CoA (ligase route)
Step 1 of 1: succinate--CoA ligase (ADP-forming) (EC 6.2.1.5); succinate--CoA ligase (GDP-forming) (EC 6.2.1.4). Genes: sucD (AAW31_03265, A0A0F7K9T6), sucC (AAW31_03270, A0A0F7KBR6), sucC (AAW31_08290, A0A0F7KEA5), sucD (AAW31_08295, A0A0F7KG21), sucC (SAMN05421863_100542, A0A1I4KWK2), sucD (SAMN05421863_100543, A0A1I4KX33), sucC (SAMN05421863_104214, A0A1I4SN84), sucD (SAMN05421863_104213, A0A1I4SNG7)
  succinate + ATP + CoA = succinyl-CoA + ADP + phosphate [RHEA:17661]
  GTP + succinate + CoA = succinyl-CoA + GDP + phosphate [RHEA:22120]

Sub-pathway: fumarate from succinate (eukaryal route)
Step 1 of 1: succinate dehydrogenase (EC 1.3.5.1). Genes: AAW31_02760 (A0A0F7KBI9), SAMN05421863_102729 (A0A1I4QM74)
  a quinone + succinate = fumarate + a quinol [RHEA:40523]

Sub-pathway: (S)-malate from fumarate
Step 1 of 1: fumarate hydratase (EC 4.2.1.2). Genes: fumC (AAW31_10905, A0A0F7KFD0), fumC (SAMN05421863_103035, A0A1I4R6A9)
  (S)-malate = fumarate + H2O [RHEA:12460]

Not placed at a step:
Other members. Genes: AAW31_02765 (A0A0F7KDU6), SAMN05421863_102730 (A0A1I4QMF0)

Pathway: tricarboxylic acid cycle (carbohydrate metabolism) in Nitrosomonas communis.
